Organism: Altererythrobacter epoxidivorans. Proteins placed by automatic annotation (unreviewed entries).

Member: UDP-N-acetylglucosamine diphosphorylase (EC 2.7.7.23); glucosamine-1-phosphate N-acetyltransferase (EC 2.3.1.157). Genes: glmU (AMC99_01672, A0A0M4MW83)
  N-acetyl-alpha-D-glucosamine 1-phosphate + UTP + H(+) = UDP-N-acetyl-alpha-D-glucosamine + diphosphate [RHEA:13509]
  alpha-D-glucosamine 1-phosphate + acetyl-CoA = N-acetyl-alpha-D-glucosamine 1-phosphate + CoA + H(+) [RHEA:13725]

Pathway: LPS lipid A biosynthesis (bacterial outer membrane biogenesis) in Altererythrobacter epoxidivorans.
